Valine, leucine and isoleucine degradation in Thermus oshimai JL 2
Subsystem of EMBL GEMs Thermus oshimai JL 2, a genome-scale metabolic model of Thermus oshimai JL 2. It holds 7 reactions and 7 genes.
The model file names no subsystems; reactions are grouped by the subsystem or pathway that their identifiers have in BiGG, VMH, KEGG or MetaCyc, so a group may be only a fragment of its pathway.

1. 3-hydroxyacyl-CoA dehydratase (3-hydroxyisobutyryl-CoA) (mitochondria) (ECOAH12), EC 4.2.1.17
   H2O + 2-Methylprop-2-enoyl-CoA => (S)-3-Hydroxyisobutyryl-CoA  (cytosol)

2. 2 Methylprop 2 enoyl CoA  2 Methylbut 2 enoyl CoA (ECOAH9ir), EC 4.2.1.17
   H2O + Trans-2-Methylbut-2-enoyl-CoA <=> (S)-3-Hydroxy-2-methylbutyryl-CoA  (cytosol)
   Genes: WP_016329991.1

3. 3 hydroxyacyl CoA dehydrogenase  2 Methylacetoacetyl CoA (HACD9), EC 1.1.1.35
   NAD+ + (S)-3-Hydroxy-2-methylbutyryl-CoA <=> H+ + NADH + 2-Methyl-3-acetoacetyl-CoA  (cytosol)
   Genes: WP_016329740.1

4. 2-Methylacetyl-CoA thiolase (MACCOAT), EC 2.3.1.9
   CoA + 2-Methyl-3-acetoacetyl-CoA => Acetyl-CoA + Propanoyl-CoA  (cytosol)
   Genes: WP_016329739.1

5. 2-oxoisovalerate dehydrogenase (acylating; 4-methyl-2-oxopentaoate) (OIVD1r), EC 1.2.1.25
   4-Methyl-2-oxopentanoate + CoA + NAD+ => CO2 + NADH + Isovaleryl-CoA  (cytosol)
   Genes: WP_016328414.1 and WP_016329193.1 and WP_016330268.1 and WP_016330271.1

6. 2-oxoisovalerate dehydrogenase (acylating; 3-methyl-2-oxobutanoate) (OIVD2), EC 1.2.1.25
   3-Methyl-2-oxobutanoate + CoA + NAD+ => CO2 + NADH + Isobutyryl-CoA  (cytosol)
   Genes: WP_016328414.1 and WP_016329193.1 and WP_016330268.1 and WP_016330271.1

7. 2-oxoisovalerate dehydrogenase (acylating; 3-methyl-2-oxopentanoate) (OIVD3), EC 1.2.1.25
   (S)-3-Methyl-2-oxopentanoate + CoA + NAD+ => CO2 + NADH + 2-Methylbutanoyl-CoA  (cytosol)
   Genes: WP_016328414.1 and WP_016329193.1 and WP_016330268.1 and WP_016330271.1

Genes: WP_016329991.1, WP_016329740.1, WP_016329739.1, WP_016328414.1, WP_016329193.1, WP_016330268.1, WP_016330271.1